Other types of O-glycan biosynthesis - Mycolicibacterium monacense
KEGG pathway mmon00514
Organism: Mycolicibacterium monacense (Prokaryotes > Bacteria > Actinomycetota > Mycolicibacterium)
Derived from the reference map by orthology, which does not show that the pathway is active here.
Class: Metabolism > Glycan biosynthesis and metabolism

## Reactions
Dolichyl phosphate D-mannose + [Protein]-L-serine <=> Dolichyl phosphate + G13027 (R07620, EC 2.4.1.109). Catalysed by dolichyl-phosphate-mannose-protein mannosyltransferase: EWR22_23060.
